5-phospho-alpha-D-ribose 1-diphosphate biosynthesis in Nonomuraea solani

Class: Metabolic intermediate biosynthesis. Proteins placed by automatic annotation (unreviewed entries).

Sub-pathway: 5-phospho-alpha-D-ribose 1-diphosphate from D-ribose 5-phosphate (route I)
Step 1 of 1: ribose-phosphate diphosphokinase (EC 2.7.6.1). Genes: prs (SAMN05444920_112239, A0A1H6EQB7)
  D-ribose 5-phosphate + ATP = 5-phospho-alpha-D-ribose 1-diphosphate + AMP + H(+) [RHEA:15609]
